TCA cycle in Anaerolineaceae bacterium oral taxon 439 W11661

Genome GCA_001717545.1 (Chloroflexota); 9 of 16 orthologous groups present.

- GltA, Citrate synthase (COG0372; EC 2.3.3.16): BEQ56_09615 (AOH43708.1, 440 aa)
- AcnA, Aconitase A (COG1048; EC 4.2.1.3): BEQ56_07645 (AOH43356.1, 763 aa)
- Icd, Isocitrate dehydrogenase (COG0538; EC 1.1.1.42): BEQ56_07640 (AOH44458.1, 407 aa)
- LeuB, Isocitrate dehydrogenase (COG0473; EC 1.1.1.42): BEQ56_07030 (AOH43247.1, 355 aa)
- SucD, Succinyl-CoA synthetase, alpha subunit (COG0074; EC 6.2.1.5): BEQ56_04770 (AOH44411.1, 292 aa)
- SucC, Succinyl-CoA synthetase, beta subunit (COG0045; EC 6.2.1.5): BEQ56_04765 (AOH42847.1, 382 aa)
- TtdA, Fumarate hydratase class I, N-terminal domain (COG1951; EC 4.2.1.2): BEQ56_05630 (AOH43003.1, 279 aa)
- FumA, Fumarate hydratase class I, C-terminal domain (COG1838; EC 4.2.1.2): BEQ56_05625 (AOH43002.1, 196 aa)
- Mdh, Malate dehydrogenase (COG0039; EC 1.1.1.37): BEQ56_04810 (AOH44413.1, 303 aa)
Not found in this genome: AcnB (COG1049), IcdM (COG2838), SucA (COG0567), SdhA (COG1053), SdhB/FrdB (COG0479), FumC (COG0114), AllD (COG2055)
